# Secondary metabolism > terpenoids > mevalonate pathway

Organism: Cucumis sativus
Source: MapMan bin assignment (MapMan store resource 536)

Secondary metabolism > terpenoids > mevalonate pathway > acetyl-CoA C-acyltransferase (2):
csav3_1g015480, csav3_7g002460

Secondary metabolism > terpenoids > mevalonate pathway > 3-hydroxy-3-methylglutaryl-CoA synthase (1):
csav3_3g003490

Secondary metabolism > terpenoids > mevalonate pathway > 3-hydroxy-3-methylglutaryl-CoA reductase (3):
- csav3_6g009990
- csav3_6g035980
- csav3_7g002170

Secondary metabolism > terpenoids > mevalonate pathway > mevalonate kinase (1):
csav3_2g005140

Secondary metabolism > terpenoids > mevalonate pathway > phosphomevalonate kinase (1):
- csav3_3g048780

Secondary metabolism > terpenoids > mevalonate pathway > mevalonate diphosphate decarboxylase (3):
- csav3_7g016190
- csav3_7g016180
- csav3_5g035560

Secondary metabolism > terpenoids > mevalonate pathway > isopentenyl diphosphate isomerase (2):
csav3_1g044500, csav3_2g009720

Identifier: 9.1.1
Parent bin: Secondary metabolism > terpenoids
Child terms with annotated genes: Secondary metabolism > terpenoids > mevalonate pathway > acetyl-CoA C-acyltransferase (2); Secondary metabolism > terpenoids > mevalonate pathway > 3-hydroxy-3-methylglutaryl-CoA synthase (1); Secondary metabolism > terpenoids > mevalonate pathway > 3-hydroxy-3-methylglutaryl-CoA reductase (3); Secondary metabolism > terpenoids > mevalonate pathway > mevalonate kinase (1); Secondary metabolism > terpenoids > mevalonate pathway > phosphomevalonate kinase (1); Secondary metabolism > terpenoids > mevalonate pathway > mevalonate diphosphate decarboxylase (3); Secondary metabolism > terpenoids > mevalonate pathway > isopentenyl diphosphate isomerase (2)
